Cytoskeleton organisation > microfilament network > actin polymerisation > Arp2/3 actin polymerization initiation complex > component Arp3
Solanum lycopersicum, MapMan bin assignment (MapMan store resource 539)

Identifier: 20.2.2.1.2
Parent bin: Cytoskeleton organisation > microfilament network > actin polymerisation > Arp2/3 actin polymerization initiation complex

Genes assigned to this bin (2):
- LOC101250599 (actin-related protein 3)
- LOC101252768 (actin-related protein 3)
